Bacterial chemotaxis - Escherichia ruysiae
KEGG pathway eruy02030
Organism: Escherichia ruysiae (Prokaryotes > Bacteria > Enterobacteria > Escherichia)
Genes are placed on KEGG's reference pathway by orthology. The organism may not use every step.
Class: Cellular Processes > Cell motility

## Interactions and regulation (reference wiring, genes placed by orthology)
Key: -> activation, -| inhibition, => induced expression, =| repressed expression, --- binding, -+- dissociation, ..> indirect effect, -/- lost interaction, ... state change.
cheA -> cheY; cheB (phosphorylation)
cheB -> tsr/tar/OSH18_02135 [trg]; aer (demethylation, inhibition)
aer -> the complex of cheW + cheA
tsr/tar/OSH18_02135 [trg] -> the complex of cheW + cheA
cheY ..> the complex of fliN + fliM + fliG
the complex of fliN + fliM + fliG ..> the complex of motA + motB/lafU
cheR -> tsr/tar/OSH18_02135 [trg]; aer (methylation, inhibition)
cheZ -| cheY (dephosphorylation)
fliN -| cheY (dephosphorylation)
Maltose -> malE
malE -> tar
tar -> the complex of cheW + cheA
D-Ribose -> rbsB/OSH18_14875 [rbsB]/OSH18_10420 [rbsB]
rbsB/OSH18_14875 [rbsB]/OSH18_10420 [rbsB] -> OSH18_02135 [trg]
OSH18_02135 [trg] -> the complex of cheW + cheA
D-Galactose -> mglB
mglB -> OSH18_02135 [trg]
Dipeptide -> dppA
Serine -> tsr
tsr -> the complex of cheW + cheA
L-Aspartate -> tar

## Genes
tsr (OSH18_09830): methyl-accepting chemotaxis protein [K05874]
tar (OSH18_01105): methyl-accepting chemotaxis protein II [K05875]
OSH18_02135: methyl-accepting chemotaxis protein [K05876]
aer (OSH18_16245): aerotaxis sensor receptor Aer [K03776]
malE (OSH18_14615): maltose/maltodextrin ABC transporter substrate-binding protein MalE [K10108]
rbsB (OSH18_12850): ribose ABC transporter substrate-binding protein RbsB [K10439]
OSH18_14875: ABC transporter substrate-binding protein [K10439]
OSH18_10420: substrate-binding domain-containing protein [K10439]
mglB (OSH18_20530): galactose/glucose ABC transporter substrate-binding protein MglB [K10540]
dppA (OSH18_11895): dipeptide ABC transporter substrate-binding protein DppA [K12368]
cheA (OSH18_01095): chemotaxis protein CheA [K03407; EC 2.7.13.3]
cheW (OSH18_01100): chemotaxis protein CheW [K03408]
cheY (OSH18_01120): chemotaxis response regulator CheY [K03413]
cheZ (OSH18_01125): protein phosphatase CheZ [K03414]
cheB (OSH18_01115): protein-glutamate methylesterase/protein glutamine deamidase [K03412; EC 3.1.1.61, 3.5.1.44]
cheR (OSH18_01110): protein-glutamate O-methyltransferase CheR [K00575; EC 2.1.1.80]
fliG (OSH18_00845): flagellar motor switch protein FliG [K02410]
fliM (OSH18_00815): flagellar motor switch protein FliM [K02416]
fliN (OSH18_00810): flagellar motor switch protein FliN [K02417]
motA (OSH18_01085): flagellar motor stator protein MotA [K02556]
motB (OSH18_01090): flagellar motor protein MotB [K02557]
lafU (OSH18_08340): putative lateral flagellar export/assembly protein LafU [K02557]
